Chromatin organisation > post-translational histone modification > PRC1 bifunctional histone ubiquitination and methylation reader complex
Tripterygium wilfordii, MapMan bin assignment (PLAZA 5.0)

Identifier: 12.3.6
Parent bin: Chromatin organisation > post-translational histone modification
Child terms with annotated genes: Chromatin organisation > post-translational histone modification > PRC1 bifunctional histone ubiquitination and methylation reader complex > core components (13); Chromatin organisation > post-translational histone modification > PRC1 bifunctional histone ubiquitination and methylation reader complex > associated factors (23)

Chromatin organisation > post-translational histone modification > PRC1 bifunctional histone ubiquitination and methylation reader complex > core components (13):
TWI12G1130 TWI12G1297 TWI18G0885 TWI23G0740 TWI32G1338 TWI38G0969 TWI53G2109 TWI59G1167 TWI60G0027 TWI60G0681 TWI63G0612 TWI75G1352 TWI81G0191

Chromatin organisation > post-translational histone modification > PRC1 bifunctional histone ubiquitination and methylation reader complex > associated factors (23):
TWI14G1358 TWI18G0084 TWI23G0049 TWI31G1029 TWI34G1183 TWI34G1423 TWI38G0938 TWI38G1121 TWI38G2152 TWI38G2402 TWI53G1021 TWI53G1037 TWI59G0893 TWI63G0160 TWI63G0261 TWI63G1129 TWI74G0967 TWI74G1052 TWI75G0892 TWI75G1013 TWI77G0705 TWI79G1665 TWI79G1685
